Type I collagen synthesis in the context of osteogenesis imperfecta
Equus caballus pathway, WikiPathways WP4786
This pathway was inferred from Homo sapiens pathway WP4786.gpml (WP4786_r140190) with a 100.0% conversion rate.
Classified as: osteogenesis imperfecta; disease pathway

Type I collagen — the major protein component of the extracellular matrix in bone, skin and tendon — is mainly secreted by osteoblasts, dermal fibroblasts and tenocytes. Despite the relatively simple structure of the collagen triple helix, the biosynthesis of type I procollagen is extremely complex, involving multiple steps and requiring an ensemble of proteins for post-translational modifications, folding, transport, secretion and quality control. The COL1A1 and COL1A2 transcripts are translated in the rough endoplasmic reticulum (rER), and the α(I)‑chains undergo a series of post-translational modifications. Helical prolines in position Y of the Gly-Xaa-Yaa repeat are hydroxylated in position C4 by prolyl 4‑hydroxylase 1 (P4H1), whereas specific prolines in the X positions are 3‑hydroxylated by P3H1 and P3H2. Some lysine residues are hydroxylated by lysyl hydroxylases (LH1 and LH2, encoded by PLOD1 and PLOD2 respectively), and glycosylation of hydroxylysines into galactosyl-hydroxylysine and glucosyl-galactosyl-hydroxylysine is catalysed by procollagen galactosyltransferase 1 and procollagen glucosyltransferase 1. After synthesis of the carboxy-terminal propeptide, it forms intra-chain disulfide bonds and remains attached to the rER membrane. Selection and association of the correct chains into a triple helix occur by diffusion of the C-propeptides attached to the rER membrane. A nucleus for triple helix formation is formed that staggers the chains in the correct order and initiates triple helix formation. Protein disulfide isomerase catalyses inter-chain disulfide bond formation, which stabilize the folding nucleus. Hydroxylation of proline residues and some lysine residues continues and triple helix formation proceeds from the C-terminal end towards the amino-terminal end. During this phase, 65 kDa FK506‑binding protein (FKBP65; encoded by FKBP10) and a complex formed by P3H1 — CRTAP– PPIase B (peptidyl-prolyl cis–trans isomerase B) — seem to play a crucial part. The complex is involved in the Hydroxylation of proline 986 of the collagen α1(I)-chain and α1(II)-chain and proline 707 of the α2(I)-chain, which are thought to be important for supramolecular assembly of collagen fibrils and to serve as binding sites for chaperones or small leucine-rich proteoglycans. Beyond its prolyl 3‑hydroxylase activity, the complex functions as a PPIase and chaperone for collagen folding. Indeed, the fast propagation of the triple helix requires the isomerization of cis peptide bonds that convert proline residues into trans configuration, mainly by PPIase B24. When most of the helix is folded, the N-propeptides associate and form the small triple helix within this domain. The newly formed triple helix is stabilized by serpin H1 (also known as HSP47; encoded by SERPINH1) and FKBP65. Further modifications occur during transport from the rER to the Golgi apparatus in special coat protein complex vesicles that contain melanoma inhibitory activity protein 3 (also known as TANGO1, encoded by MIA) and through the Golgi stack by cisternal maturation. Serpin H1 also has binding sites along the helical portion of the molecule and assists shuttling of folded collagen into the cis-Golgi. These biosynthetic steps depend on a proper rER environment (for example, optimal calcium levels and redox potential), and the quality-control mechanisms can lead to the activation of the unfolded protein response using the ER-associated degradation pathway or the autophagy-mediated lysosomal degradation system to eliminate molecules that were not properly folded. Once secreted, the propeptides of procollagen are cleaved by a disintegrin and metalloproteinase with thrombospondin motifs 2 (ADAMTS2) and bone morphogenetic protein 1 (BMP1) into mature type I collagen. This initiates collagen fibre formation and these fibrils are stabilized by crosslink formation, in which certain lysine and hydroxylysine residues in the triple helix and the  telopeptides are oxidized by lysyl oxidases and converted into allysine and hydroxyallysine. These residues then initially form divalent crosslinks that convert into mature trivalent pyridinoline and pyrrole crosslinks to stabilize the fibril structure in tissues.

Bone formation consists of the secretion of bone extracellular matrix components (mainly type I collagen) by osteoblasts. The unmineralized bone matrix (osteoid) subsequently becomes mineralized. In addition, osteoblasts and osteocytes release many cytokines, including receptor activator of nuclear factor-κB ligand (RANKL; also known as TNFSF11) and osteoprotegerin (OPG, encoded by TNFRSF11B), which regulate bone resorption by osteoclasts. RANKL acts on osteoclast precursor cells by binding to receptor activator of nuclear factor-κB (RANK; also known as TNFRSF11A) on their surface, thereby favouring their differentiation to osteoclasts. OPG, by interacting with RANKL, prevents the binding of RANKL to RANK. Some osteoblasts become embedded in the mineralized bone matrix and differentiate to osteocytes, which produce, among other factors, sclerostin, an inhibitor of the WNT pathway that is known to stimulate bone formation by stimulating osteoblast activity.

Linked with a dotted arrow to the GeneProduct nodes are diseases caused by mutation in the respective gene.

Adapted from [5]

How the pathway is wired (the order is not curated; it follows the arrows of the diagram):
1. TMEM38B -> OMIM:615066 Osteogenesis Imperfecta, Type XIV (dashed line)
2. K⁺ is linked to K⁺ (catalysed by TMEM38B)
3. Ca²⁺ is linked to Ca²⁺ (catalysed by ITPR1)
4. COL1A1 -> OMIM:166200 Osteogenesis imperfecta, type I; OMIM:166210 Osteogenesis imperfecta, type II; OMIM:259420 Osteogenesis imperfecta, type III; OMIM:166220 Osteogenesis imperfecta, type IV; OMIM:114000 Caffey disease (dashed line)
5. COL1A1 => Modified alpha1 chain (catalysed by PLOD2, P4HA2, P4HA1, PLOD1, COLGALT1, P4HB)
6. Modified alpha1 chain => alpha1 chain with chaperones (catalysed by SERPINH1)
7. alpha1 chain with chaperones => Triple helix
8. Triple helix => Stabilised triple helix (catalysed by SERPINH1, FKBP10)
9. Stabilised triple helix => Triple helix (catalysed by MIA3 (LOC100055507))
10. Triple helix -> Triple helix
11. Triple helix => Mature type I collagen (catalysed by BMP1, ADAMTS2)
12. Mature type I collagen => Stabilised fibrils (catalysed by LOX)
13. COL1A2 -> OMIM:166210 Osteogenesis imperfecta, type II; OMIM:259420 Osteogenesis imperfecta, type III; OMIM:166220 Osteogenesis imperfecta, type IV (dashed line)
14. COL1A2 => modified alpha2 chain (dashed line)
15. modified alpha2 chain => Triple helix
16. COL1A1 => alpha1 chain with chaperones (dashed line)
17. alpha1 chain with chaperones => Triple helix (catalysed by CRTAP:P3H1:PPIB complex; PMID 17055431, 15044469, 19940144, 21670757)
18. Regulatory Proteins => Regulatory proteins transported from ER membrane in times of ER stress (catalysed by CREB3L1)
19. P4HB -> OMIM:112240 Cole-Carpenter syndrome 1 (dashed line)
20. (MBTPS1, MBTPS2) cleaves Regulatory proteins transported from ER membrane in times of ER stress
21. P3H1 -> OMIM:610915 Osteogenesis imperfecta, type VIII (dashed line)
22. CRTAP -> OMIM:610682 Osteogenesis imperfecta, type VII (dashed line)
23. MBTPS2 -> OMIM:301014 Osteogenesis imperfecta, type XIX (dashed line)
24. CREB3L1 -> OMIM:616229 Osteogenesis imperfecta, type XVI (dashed line)
25. PPIB -> OMIM:259440 Osteogenesis imperfecta, type IX (dashed line)
26. BMP1 -> OMIM:614856 Osteogenesis imperfecta, type XIII (dashed line)
27. PLOD1 -> OMIM:225400 Ehlers-Danlos syndrome, kyphoscoliotic type, 1 (dashed line)
28. PLOD2 -> OMIM:609220 Bruck syndrome 2 (dashed line)
29. SERPINH1 -> OMIM:613848 Osteogenesis imperfecta, type X (dashed line)
30. FKBP10 -> OMIM:610968 Osteogenesis imperfecta, type XI; OMIM:259450 Bruck syndrome 1 (dashed line)
31. SP7 -> osteoblast-specific transcription factor essential for bone development (dashed line)
32. SP7 -> OMIM:613849 Osteogenesis imperfecta, type XII (dashed line)
33. IFITM5 -> Unknown crucial role during bone mineralization, hypothesized interaction with PEDF (SERPINH1) (dashed line)
34. IFITM5 -> OMIM:610967 Osteogenesis imperfecta, type V (dashed line)
35. LRP5 -> OMIM:166710 Osteoporosis; OMIM:144750 Endosteal Hyperostosis, Autosomal Dominant; OMIM:259770 Osteoporosis-Pseudoglioma Syndrome (dashed line)
36. TNFRSF11A -> OMIM:174810 Familial Expansile Osteolysis; OMIM:612301 Osteopetrosis, Autosomal Recessive 7; OMIM:224300 Dysosteosclerosis (dashed line)
37. TNFRSF11A => Differentiation to osteoclasts
38. TNFSF11 binds TNFRSF11B
39. TNFSF11 -> OMIM:259710 Osteopetrosis, autosomal recessive 2 (dashed line)
40. TNFRSF11B -> OMIM:239000 Paget disease of bone 5, juvenile-onset (dashed line)
41. SERPINF1 -| WNT1
42. SERPINF1 -> OMIM:613982 Osteogenesis imperfecta, type VI (dashed line)
43. WNT1 binds FZD1:LRP6:LRP5 complex
44. WNT1 -> OMIM:615220 Osteogenesis imperfecta, type XV (dashed line)
45. FZD1:LRP6:LRP5 complex stimulates Osteoblast differentiation (bone formation)

Also drawn, without a connecting line: P3H2

Members (33): CREB3L1, ITPR1, CRTAP, SP7, P4HA2, P4HA1, TNFRSF11B, TNFRSF11A, MBTPS1, FZD1, BMP1, TNFSF11, LRP6, PLOD2, ADAMTS2, PLOD1, WNT1, TMEM38B, LOX, SERPINH1, COL1A1, P3H1, LRP5, SERPINF1, LOC100055507, FKBP10, COL1A2, MBTPS2, COLGALT1, PPIB, P4HB, IFITM5, P3H2

Compounds: K⁺, Ca²⁺

Diagram labels: Cytoplasm; Rough endoplasmic reticulum; Extracellular space; necessary for intracellular calcium flux and involved in cell differentiation; Collagen synthesis; Golgi apparatus; Alpha chains combined to form triple helix; Cleavage of propeptides of procollagen
References:
- Forlino A et al. (2011) New perspectives on osteogenesis imperfecta. Nat Rev Endocrinol. PMID 21670757
- Marini JC et al. (2017) Osteogenesis imperfecta. Nat Rev Dis Primers. PMID 28820180
- Vranka JA et al. (2004) Prolyl 3-hydroxylase 1, enzyme characterization and identification of a novel family of enzymes. J Biol Chem. PMID 15044469
- Morello R et al. (2006) CRTAP is required for prolyl 3- hydroxylation and mutations cause recessive osteogenesis imperfecta. Cell. PMID 17055431
- Weis MA et al. (2010) Location of 3-hydroxyproline residues in collagen types I, II, III, and V/XI implies a role in fibril supramolecular assembly. J Biol Chem. PMID 19940144